Organism: Sphingomonas adhaesiva. Proteins placed by automatic annotation (unreviewed entries).

Member: anhydro-N-acetylmuramic acid kinase (EC 2.7.1.170). Genes: anmK (COA07_03330, A0A2A4ICZ0)
  1,6-anhydro-N-acetyl-beta-muramate + ATP + H2O = N-acetyl-D-muramate 6-phosphate + ADP + H(+) [RHEA:24952]

Pathway: peptidoglycan recycling (cell wall biogenesis) in Sphingomonas adhaesiva.
